Gluconeogenesis in Rhizobium rosettiformans

Class: Carbohydrate biosynthesis. Proteins placed by automatic annotation (unreviewed entries).

Member: glucose-6-phosphate isomerase (EC 5.3.1.9). Genes: pgi (HNR26_003907, A0A7W8HTI9)
  alpha-D-glucose 6-phosphate = beta-D-fructose 6-phosphate [RHEA:11816]
Member: triose-phosphate isomerase (EC 5.3.1.1). Genes: tpiA (HNR26_002483, A0A7W8HQH1)
  D-glyceraldehyde 3-phosphate = dihydroxyacetone phosphate [RHEA:18585]
Member: phosphoenolpyruvate carboxykinase (ATP) (EC 4.1.1.49). Genes: pckA (HNR26_001477, A0A7W8MCP9)
  oxaloacetate + ATP = phosphoenolpyruvate + ADP + CO2 [RHEA:18617]
Member: pyruvate carboxylase (EC 6.4.1.1). Genes: HNR26_001684 (A0A7W8MBW5)
  hydrogencarbonate + pyruvate + ATP = oxaloacetate + ADP + phosphate + H(+) [RHEA:20844]
